Threonine and Lysine Metabolism in Microbacterium sediminis YLB 01
Subsystem of EMBL GEMs Microbacterium sediminis YLB 01, a genome-scale metabolic model of Microbacterium sediminis YLB 01. It holds 13 reactions and 18 genes.
The model file names no subsystems; reactions are grouped by the subsystem or pathway that their identifiers have in BiGG, VMH, KEGG or MetaCyc, so a group may be only a fragment of its pathway.

1. Aspartate kinase (ASPK), EC 2.7.2.4
   L-Aspartate + ATP <=> 4-Phospho-L-aspartate + ADP  (cytosol)
   Genes: WP_067027638.1

2. Aspartate-semialdehyde dehydrogenase (ASAD), EC 1.2.1.11
   L-Aspartate 4-semialdehyde + NADP+ + Phosphate <=> 4-Phospho-L-aspartate + H+ + NADPH  (cytosol)
   Genes: WP_067027503.1

3. L-allo-threonine dehydrogenase (ATHRDHr), EC 1.1.1.381
   L-Allo-threonine + NADP+ <=> L-2-Amino-3-oxobutanoate + H+ + NADPH  (cytosol)
   Genes: WP_067024059.1 or WP_067025502.1

4. Homoserine dehydrogenase (NADPH) (HSDy), EC 1.1.1.3
   L-Homoserine + NADP+ <=> L-Aspartate 4-semialdehyde + H+ + NADPH  (cytosol)
   Genes: WP_067025717.1

5. Dihydrodipicolinate synthase (DHDPS)
   L-Aspartate 4-semialdehyde + Pyruvate => 2,3-Dihydrodipicolinate + H+ + 2 H2O  (cytosol)
   Genes: WP_067022618.1 or WP_067026139.1

6. Dihydrodipicolinate reductase (NADPH) (DHDPRy), EC 1.3.1.26
   2,3-Dihydrodipicolinate + H+ + NADPH => NADP+ + 2,3,4,5-Tetrahydrodipicolinate  (cytosol)
   Genes: WP_067026152.1

7. Tetrahydrodipicolinate succinylase (THDPS), EC 2.3.1.117
   H2O + Succinyl-CoA + 2,3,4,5-Tetrahydrodipicolinate => CoA + N-Succinyl-2-L-amino-6-oxoheptanedioate  (cytosol)
   Genes: WP_067022694.1 or WP_083990797.1

8. Succinyldiaminopimelate transaminase (SDPTA), EC 2.6.1.17
   2-Oxoglutarate + N-Succinyl-LL-2,6-diaminoheptanedioate <=> L-Glutamate + N-Succinyl-2-L-amino-6-oxoheptanedioate  (cytosol)
   Genes: WP_067022691.1 or WP_067022766.1

9. Homoserine kinase (HSK), EC 2.7.1.39
   ATP + L-Homoserine => ADP + H+ + O-Phospho-L-homoserine  (cytosol)
   Genes: WP_083990898.1

10. Threonine synthase (THRS), EC 4.2.3.1
   H2O + O-Phospho-L-homoserine => Phosphate + L-Threonine  (cytosol)
   Genes: WP_067025727.1

11. Succinyl-diaminopimelate desuccinylase (SDPDS), EC 3.5.1.18
   H2O + N-Succinyl-LL-2,6-diaminoheptanedioate => LL-2,6-Diaminoheptanedioate + Succinate  (cytosol)
   Genes: WP_067022697.1 or WP_067027404.1

12. Diaminopimelate epimerase (DAPE), EC 5.1.1.7
   LL-2,6-Diaminoheptanedioate <=> Meso-2,6-Diaminoheptanedioate  (cytosol)
   Genes: WP_067026116.1

13. Diaminopimelate decarboxylase (DAPDC), EC 4.1.1.20
   Meso-2,6-Diaminoheptanedioate + H+ => CO2 + L-Lysine  (cytosol)
   Genes: WP_067025714.1

Genes: WP_067027503.1, WP_067027638.1, WP_067024059.1, WP_067025502.1, WP_067025714.1, WP_067026116.1, WP_067026152.1, WP_067022618.1, WP_067026139.1, WP_067025717.1, WP_083990898.1, WP_067022697.1, WP_067027404.1, WP_067022691.1, WP_067022766.1, WP_067022694.1, WP_083990797.1, WP_067025727.1